Organism: Spathaspora passalidarum NRRL Y-27907. Proteins placed by automatic annotation (unreviewed entries).

Sub-pathway: N-acetyl-alpha-D-glucosamine 1-phosphate from alpha-D-glucosamine 6-phosphate (route I)
Step 1 of 2: glucosamine-phosphate N-acetyltransferase (EC 2.3.1.4). Genes: SPAPADRAFT_60539 (G3ALG6)
  D-glucosamine 6-phosphate + acetyl-CoA = N-acetyl-D-glucosamine 6-phosphate + CoA + H(+) [RHEA:10292]
Step 2 of 2: phosphoacetylglucosamine mutase (EC 5.4.2.3). Genes: SPAPADRAFT_61667 (G3ANX8)
  N-acetyl-alpha-D-glucosamine 1-phosphate = N-acetyl-D-glucosamine 6-phosphate [RHEA:23804]

Sub-pathway: alpha-D-glucosamine 6-phosphate from D-fructose 6-phosphate
Step 1 of 1: glutamine--fructose-6-phosphate transaminase (isomerizing) (EC 2.6.1.16). Genes: SPAPADRAFT_72275 (G3AQC5)
  D-fructose 6-phosphate + L-glutamine = D-glucosamine 6-phosphate + L-glutamate [RHEA:13237]

Pathway: UDP-N-acetyl-alpha-D-glucosamine biosynthesis (nucleotide-sugar biosynthesis) in Spathaspora passalidarum NRRL Y-27907.
